Reactions with no subsystem in Paenibacillus pinihumi DSM 23905 JCM 16419
Subsystem of EMBL GEMs Paenibacillus pinihumi DSM 23905 JCM 16419, a genome-scale metabolic model of Paenibacillus pinihumi DSM 23905 JCM 16419. It holds 20 reactions and 19 genes.

1. CYSS2, EC 2.5.1.47
   O-Acetyl-L-serine + Thiosulfate → Acetate + S-Sulfo-L-cysteine  (cytosol)
   Genes: WP_028559346.1

2. NAD(P)H-flavin oxidoreductase (FLDO), EC 1.5.1.39
   Reduced FMN + NADP+ → FMN + H+ + NADPH  (cytosol)
   Genes: WP_028562488.1

3. Glutathione peroxidase (GTHPe_1)
   Oxidized glutathione + 2 H2O ⇌ 2 Reduced glutathione + Hydrogen peroxide  (extracellular space)
   Genes: WP_028562108.1

4. Hydroxymethylglutaryl CoA synthase (ir) (HMGCOASi), EC 2.3.3.10
   Acetoacetyl-CoA + Acetyl-CoA + H2O → CoA + H+ + Hydroxymethylglutaryl CoA  (cytosol)
   Genes: WP_028559341.1

5. IMP cyclohydrolase (ICH), EC 3.5.4.10
   5-Formamido-1-(5-phospho-D-ribosyl)imidazole-4-carboxamide → H2O + IMP  (cytosol)
   Genes: WP_028558865.1

6. Acetohydroxy acid isomeroreductase (KARA1i), EC 1.1.1.86
   (S)-2-Acetolactate + H+ + NADPH → (R)-2,3-Dihydroxy-3-methylbutanoate + NADP+  (cytosol)
   Genes: WP_028560403.1

7. Methylmalonate semialdehyde dehydrogenase (MMSAD1_1)
   CoA + NAD+ + 2R 2 Methyl 3 oxopropanoate → CO2 + NADH + Propanoyl-CoA  (cytosol)
   Genes: WP_028560275.1

8. Nicotinate phosphoribosyltransferase (NCTPPRT)
   Nicotinate D-ribonucleotide + Diphosphate ⇌ H+ + Nicotinate + 5-Phospho-alpha-D-ribose 1-diphosphate  (cytosol)
   Genes: WP_028559589.1

9. Phosphoglycerate kinase (PGK_1)
   3-Phospho-D-glyceroyl phosphate + ADP ⇌ 3-Phospho-D-glycerate + ATP  (cytosol)
   Genes: WP_028559303.1

10. Phosphoglycerate mutase (PGM_1), EC 5.4.2.12
   3-Phospho-D-glycerate ⇌ D-Glycerate 2-phosphate  (cytosol)
   Genes: WP_028559305.1 or WP_028562681.1

11. Oxygen Independent coproporphyrinogen-III oxidase (CPPPGOAN2_1)
   2 S-Adenosyl-L-methionine + Coproporphyrinogen III + 2 NADPH + 2 Ferredoxin (oxidized form 4:2) → 2 CO2 + 2 5'-Deoxyadenosine + 2 H+ + 2 L-Methionine + 2 NADP+ + Protoporphyrinogen IX + 2 Ferredoxin (reduced form 4:2)  (cytosol)
   Genes: WP_028562899.1

12. Ferredoxin : nadp reductase (FRNDPR2r_1)
   H+ + NADH + 2 NADP+ + Ferredoxin (reduced form 4:2) → NAD+ + 2 NADPH + Ferredoxin (oxidized form 4:2)  (cytosol)
   Genes: WP_028562072.1

13. Biomass reaction (Growth)
   0.000215957 10-Formyltetrahydrofolate + 0.497466 L-Alanine + 0.000215957 S-Adenosyl-L-methionine + 0.286451 L-Arginine + 0.233442 L-Asparagine + 0.233442 L-Aspartate + 52.4155 ATP + 0.00504062 Calcium + 0.00504062 Chloride + 0.000557809 CoA + 9.68419e-05 Co2+ + 0.129292 CTP + 0.000686609 Cu2+ + 0.0886878 L-Cysteine + 0.0253397 DATP + 0.0261638 DCTP + 0.0261638 DGTP + 0.0253397 DTTP + 0.000215957 FAD + 0.00650293 Fe2+ + 0.00756142 Fe3+ + 0.254849 L-Glutamine + 0.254849 L-Glutamate + 0.59329 Glycine + 0.208303 GTP + 47.0666 H2O + 0.0917461 L-Histidine + 0.281354 L-Isoleucine + 0.189029 Potassium + 0.436303 L-Leucine + 0.332324 L-Lysine + 0.148832 L-Methionine + 0.00840103 Magnesium + 0.000215957 5,10-Methylenetetrahydrofolate + 0.000669178 Mn2+ + 9.68419e-05 Menaquinol 8 + 0.00177318 NAD+ + 0.000432883 NADP+ + 0.179414 L-Phenylalanine + 0.214074 L-Proline + 0.000215957 Pyridoxal 5'-phosphate + 0.000215957 Riboflavin + 0.208977 L-Serine + 0.004201 Sulfate + 0.000215957 5,6,7,8-Tetrahydrofolate + 0.000215957 Thiamine diphosphate + 0.245675 L-Threonine + 0.0550478 L-Tryptophan + 0.133541 L-Tyrosine + 0.0968419 Undecaprenyl-diphospho-N-acetylmuramoyl-(N-acetylglucosamine)-L-ala-D-glu-meso-2,6-diaminopimeloyl-D-ala-D-ala + 0.139553 UTP + 0.409798 L-Valine + 0.000330231 Zinc → 52.2462 ADP + 52.2462 H+ + 52.242 Phosphate + 0.749462 Diphosphate  (cytosol)

14. Cysteine lyase (nadph) (CYSLY3)
   L-Cysteine + H+ + NADPH → L-Alanine + Hydrogen sulfide + NADP+  (cytosol)
   Genes: WP_036711484.1

15. Cysteine transaminase irreversible (CYSTAi), EC 2.6.1.3
   L-Glutamate + Mercaptopyruvate → 2-Oxoglutarate + L-Cysteine  (cytosol)
   Genes: WP_028560486.1

16. LL-diaminopimelate aminotransferase (DAPNH4T), EC 2.6.1.83
   LL-2,6-Diaminoheptanedioate + 2-Oxoglutarate → L-Glutamate + H+ + H2O + 2,3,4,5-Tetrahydrodipicolinate  (cytosol)
   Genes: WP_028561597.1

17. O succinylhomoserine lyase  L cysteine (SHSL1_1)
   L-Cysteine + O-Succinyl-L-homoserine → H+ + Succinate + L Cystathionine  (cytosol)
   Genes: WP_028562021.1

18. Cystathionine g lyase (CYSTGL_1)
   H2O + L Cystathionine → 2-Oxobutanoate + L-Cysteine + Ammonium  (cytosol)
   Genes: WP_028562021.1

19. Cystathionine b lyase (CYSTL_1)
   H2O + L Cystathionine → L-Homocysteine + Ammonium + Pyruvate  (cytosol)
   Genes: WP_028562020.1

20. Cystathionine b synthase (CYSTS_2)
   L-Homocysteine + L-Serine → H2O + L Cystathionine  (cytosol)
   Genes: WP_081667383.1